Abscisic acid homeostasis

Organism: Chlamydomonas reinhardtii
Source: Plant Reactome R-CRE-9608520; GO: abscisic acid homeostasis (GO:1902265)

Inferred computationally, by protein orthology, from the curated rice pathway; names of forms and residue numbers follow that pathway's proteins.

Parent pathway: Hormone signaling, transport, and metabolism
Sub-pathways:
- Abscisic acid biosynthesis

Genes (sub-pathways included) (1): CHLRE_03g149650v5